EMBL GEMs Actinomadura meyerae DSM 44715: Exchange and demand reactions
Organism: Actinomadura meyerae DSM 44715
195 reactions.

Boundary reactions, extracellular space, both ways: (S)-Propane-1,2-diol; D-Glucose; H2O; 2',3'-Cyclic AMP; 2',3'-Cyclic CMP; 2',3'-Cyclic GMP; 2',3'-Cyclic UMP; H+; 2 Hydroxymethyl phenol; L-Leucine; 3 Hydroxyphenylacetic acid; 3-Methylbutanoic acid; L-alanine-D-glutamate-meso-2,6-diaminoheptanedioate; 4-Hydroxybenzaldehyde; 4-Hydroxybenzoate; L-Alanine; Chloride; L-alanine-D-glutamate-meso-2,6-diaminoheptanedioate-D-alanine; L-Arabinose; L Arabinitol; Acetaldehyde; N-Acetyl-D-glucosamine; Acetate; Choline; N-Acetyl-D-mannosamine; Phosphate; Acetyl-cystine-bimane; Inosine; Ammonium; Adenine; Acetamide; Agmatine; D-Alanyl-D-alanine; L-Asparagine; D-Alanine; L-Glutamine; Glycine; L-Serine; L-Threonine; L-Arginine; AMP; Cys-Gly; Maltose; N-Acetyl-D-glucosamine(anhydrous)N-Acetylmuramic acid; D Arabinose; Fe3+; Arbutin; L-Lysine; Ornithine; Arsenite; Arsenate; Potassium; L-Proline; Beta-Alanine; Cellobiose; Methanol; Bimane; Butanesulfonate; Butanesulfonate; Butyrate (n-C4:0); Benzyl alcohol; Benzoate; Calcium; Choline sulfate; Citrate; Magnesium; Mn2+; Co2+; Zinc; Formate; CMP; CO2; L-Carnitine; Cytosine; Crotonobetaine; Cu2+; Cu+; Cyanate; O2; L-Glutamate; Diacetyl; Deoxyadenosine; DAMP; Decanoate (n-C10:0); DCMP; Deoxycytidine; 2-Dehydro-3-deoxy-D-gluconate; DGMP; Deoxyguanosine; D-Lactate; Dimethyl sulfide; Dimethyl sulfoxide; Deoxyribose; D-Serine; DTMP; D-Galacturonate; Ethanolamine; Ethanesulfonate; Ethanesulfonate; Ethanol; H2; Fe2+; Enterochelin; Folate; D-Galactose; Reduced glutathione; D-Glucuronate; Beta-1,3/1,4-glucan (Barley, n=6, Glc beta1->3,4 Glc); Beta-1,3/1,4-glucan (Barley, n=4, Glc beta1->3,4 Glc); D-Glyceraldehyde; Glycine betaine; Glycolate; Glycogen; Glycerol; GMP; Guanosine; Guanine; Hydrogen sulfide; 3-hydroxycinnamic acid; Protoheme; Hexanesulfonate; L-Histidine; 4-Hydroxyphenylacetate; 3-(3-hydroxy-phenyl)propionate; Hydroquinone; Hypoxanthine; Taurine; Isobutyrate; L-Isoleucine; IMP; Isethionic acid; Isethionate; Lactose; L-Cysteate; L-Lactate; Laminaribiose; Maltoheptaose; Two linked disacharide pentapeptide murein units (uncrosslinked, middle of chain); Two disacharide linked murein units, pentapeptide crosslinked tetrapeptide (A2pm->D-ala) (middle of chain); Two disacharide linked murein units, pentapeptide corsslinked tripeptide (A2pm->A2pm) (middle of chain); Three linked disacharide pentapeptide murein units (uncrosslinked, middle of chain); Three disacharide linked murein units (pentapeptide crosslinked tetrapeptide (A2pm->D-ala) tetrapeptide corsslinked tetrapeptide (A2pm->D-ala)) (middle of chain); Melibiose; L-Methionine; D-Mannitol; Undecaprenyl-diphospho-N-acetylmuramoyl-(N-acetylglucosamine)-L-ala-D-glu-meso-2,6-diaminopimeloyl-D-ala-D-ala; Undecaprenyl diphosphate; Methanesulfonate; Nitrite; UMP.

Boundary reactions, extracellular space, both ways: Nitrate; Nitric oxide; Uridine; Undecaprenyl diphosphate galactose-rhamnose-mannose-abequose-acetyl; Octanoate (n-C8:0); Phenylacetic acid; Phthiocerol dimycocerosate A (Mtb); (R)-Pantothenate; Propionate (n-C3:0); L-Prolinylglycine; Putrescine; P-methyltoluene; Pyruvate; Sulfate; L-Valine; Raffinose; Ribitol; Spermidine; Urea; D-Ribose; L-Rhamnose; Salmochelin-S4; Salicin; D-Sorbitol; Sulfur; Sulfoacetate; Sulfoacetate; D-tartrate; Thymidine; Toluene; Trehalose; Thiosulfate; Uracil; Vanillin; Xanthosine 5'-phosphate; Xanthosine; Xylan (12 backbone units, 3 glcur side chain); Xylan (4 backbone units, 1 glcur side chain); Xylan (8 backbone units, 2 glcur side chain); Xylotriose; D-Xylose; Xylobiose; L-Xylulose.

Boundary reactions, cytosol, leaves the system: 4-Hydroxy-benzyl alcohol; Siroheme.